One subsystem of Gut microbiome atlas model msp_1087, a genome-scale metabolic model of unclassified Mailhella (metagenomic species pangenome msp_1087): 14 reactions.
The model file names no subsystems; reactions are grouped by the subsystem or pathway that their identifiers have in BiGG, VMH, KEGG or MetaCyc, so a group may be only a fragment of its pathway.

1. 5-Aminolevulinate hydro-lyase(adding 5-aminolevulinate and, EC 4.2.1.24
   2 5-Aminolevulinate -> 2 H2O + H+ + Porphobilinogen  (cytosol)

2. Porphobilinogen ammonia-lyase (polymerizing), EC 2.5.1.61, 4.3.1.8
   H2O + 4 Porphobilinogen -> 4 NH3 + Hydroxymethylbilane  (cytosol)

3. Hydroxymethylbilane hydro-lyase(cyclizing), EC 4.2.1.75
   Hydroxymethylbilane <-> H2O + UroporphyrinogenIII  (cytosol)

4. S-Adenosyl-L-methionine:uroporphyrin-III C-methyltransferase, EC 2.1.1.107
   2 S-Adenosyl-L-methionine + UroporphyrinogenIII <-> 2 S-Adenosyl-homocysteine + 2 H+ + Precorrin 2  (cytosol)

5. (S)-4-Amino-5-oxopentanoate 4,5-aminomutase, EC 5.4.3.8
   5-Aminolevulinate <-> L-Glutamate1-semialdehyde  (cytosol)

6. L-glutamate-semialdehyde: NADP+, EC 1.2.1.70
   NADPH + H+ + L-Glutamyl-tRNA-Glu <-> NADP + L-Glutamate1-semialdehyde + tRNA-Glu  (cytosol)

7. L-Glutamate:tRNA(Glu) ligase (AMP-forming), EC 6.1.1.17, 6.1.1.24
   ATP + L-Glutamate + H+ + tRNA-Glu -> PPi + AMP + L-Glutamyl-tRNA-Glu  (cytosol)

8. Nicotinate-nucleotide:dimethylbenzimidazole, EC 2.4.2.21
   Nicotinate ribonucleotide + Dimethylbenzimidazole <-> H+ + Niacin + alpha-Ribazole 5'-phosphate  (cytosol)

9. rxn06887, EC 6.3.5.9
   2 H2O + 2 ATP + 2 L-Glutamine + Hydrogenobyrinate <-> 2 ADP + 2 Phosphate + 2 L-Glutamate + 2 H+ + Hydrogenobyrinate diamide  (cytosol)

10. rxn06979, EC 6.3.1.-
   2 H2O + 2 ATP + 2 L-Glutamine + Cobyrinate <-> 2 ADP + 2 Phosphate + 2 L-Glutamate + 2 H+ + Cob(II)yrinate diamide  (cytosol)

11. cobaltochelatase, EC 6.6.1.2
   H2O + ATP + Co2+ + Hydrogenobyrinate diamide <-> ADP + Phosphate + 2 H+ + Cob(II)yrinate diamide  (cytosol)

12. cob(I)alamin adenosyltransferase, EC 2.5.1.17
   ATP + Cbl <-> Calomide + Triphosphate  (cytosol)

13. ATP:cob(I)yrinic acid-a,c-diamide Cobeta-adenosyltransferase, EC 2.5.1.17
   Triphosphate + Adenosyl cobyrinate diamide -> ATP + Cob(I)yrinate diamide  (cytosol)

14. ATP:cobinamide Cobeta-adenosyltransferase, EC 2.5.1.17
   Triphosphate + Adenosyl cobinamide -> ATP + Cobinamide  (cytosol)

Subsystem: Porphyrin and chlorophyll metabolism